Corynebacterium-Pseudopelargi (paromita98/RECONSTRUCTION-OF-GENOME-SCALE-METABOLIC-MODEL): trans-4-hydroxy-L-proline degradation I
Organism: Corynebacterium pseudopelargi
3 reactions and 3 genes.

1. 4-Hydroxy-L-glutamate:2-oxoglutarate aminotransferase, EC 2.6.1.23
   2-Oxoglutarate + 4-Hydroxy-L-glutamate ⇌ L-Glutamate + 4-Hydroxy-2-oxoglutarate  (cytosol)
   Genes: NZ_CP033898_1_1744136_1744903

2. L-erythro-4-Hydroxyglutamate:2-oxoglutarate aminotransferase, EC 2.6.1.23
   2-Oxoglutarate + (2S,4R)-2-amino-4-hydroxypentanedioate ⇌ L-Glutamate + (2R)-2-hydroxy-4-oxopentanedioate  (cytosol)
   Genes: NZ_CP033898_1_1744136_1744903

3. D-4-Hydroxy-2-oxoglutarate glyoxylate-lyase, EC 4.1.1.112, 4.1.1.3, 7.2.4.2
   (2R)-2-hydroxy-4-oxopentanedioate ⇌ Pyruvate + Glyoxalate  (cytosol)
   Genes: NZ_CP033898_1_1766425_1764956 or NZ_CP033898_1_1857706_1854335